Organism: Capsicum annuum
Source: MapMan bin assignment (PLAZA 5.0)

Genes assigned to this bin (1):
- CAN.G890.8

MapMan bin: RNA processing > organelle machinery > ribonuclease activities > endoribonuclease (RNase E)
Identifier: 16.11.1.3
Parent bin: RNA processing > organelle machinery > ribonuclease activities
